MapMan bin: Protein translocation > nucleus > nucleocytoplasmic transport > nuclear pore complex (NPC) > central subcomplex > nucleoporin (NUP62)
Species: Carica papaya
Database: MapMan bin assignment (PLAZA 5.0)
Identifier: 23.5.1.1.6.2
Parent bin: Protein translocation > nucleus > nucleocytoplasmic transport > nuclear pore complex (NPC) > central subcomplex

Genes assigned to this bin (2):
- Cpa.g.sc22.4
- Cpa.g.sc22.5
